Organism: Streptococcus pneumoniae D39
Source: SPNE373153Cyc 17.0 (computationally predicted pathway/genome database)

Steps:
1. H2O + cytidine <=> uridine + ammonia (EC 3.5.4.5)
   enzyme: cytidine/deoxycytidylate deaminase family protein, encoded by SPD_0025, SPD_1895; located in cytoplasm
   enzyme: cytidine deaminase, encoded by cdd-2 (SPD_1164); located in unknown space
   enzyme: cytidine deaminase, encoded by cdd-1 (SPD_0738); located in cytoplasm
2. uridine + H2O => D-ribose + uracil (EC 3.2.2.3)
   no enzyme is linked to this step in the database

Genes (4): SPD_0025, cdd-2, cdd-1, SPD_1895

The pathway described above is: pyrimidine ribonucleosides degradation II

Identifier: PWY-6556
Pathway class: Pyrimidine Ribonucleosides Degradation; Pyrimidine Nucleotides Salvage
Evidence: computational
